Organism: Rattus norvegicus (translated from human by orthology)

Regulation collected from pathway and interaction resources:
1. Signalling regulators without a cited paper, each activates [this gene product]: Tgfb1 [Wang]
2. A0A0G2JSI8 regulates transcription of [this gene product] [HTRIdb; PMID 20610535]
3. Klf10 induces transcription of [this gene product] [SIGNOR; PMID 18359287]
4. Rb1 (Retinoblastoma-associated protein) induces transcription of [this gene product] [TRRUST; PMID 7680889]
5. Binding partners, no direction known: Col1a1 [HINT, HPRD, SPIKE; PMID 11867580, 12034705, 16189514]; Col1a2 [HINT, HPRD; PMID 11867580, 12034705]; Col2a1 [HPRD, SPIKE; PMID 9061001, 16189514]; [this gene product] [HINT, IntAct; PMID 28988748, 31197037, 34097874, 36997596]

Target: Tgfbi
Identifier: D4A8G5